One subsystem of EMBL GEMs Microbacterium hydrocarbonoxydans SA35, a genome-scale metabolic model of Microbacterium hydrocarbonoxydans SA35: 109 reactions and 11 genes.
The model file names no subsystems; reactions are grouped by the subsystem or pathway that their identifiers have in BiGG, VMH, KEGG or MetaCyc, so a group may be only a fragment of its pathway.

1. 2-acyl-glycerophospho-ethanolamine acyltransferase (n-C12:0)
   2-Acyl-sn-glycero-3-phosphoethanolamine (n-C12:0) + ATP + Dodecanoate (n-C12:0) → AMP + Phosphatidylethanolamine (didodecanoyl, n-C12:0) + Diphosphate  (cytosol)

2. 2-acyl-glycerophospho-ethanolamine acyltransferase (n-C14:0)
   2-Acyl-sn-glycero-3-phosphoethanolamine (n-C14:0) + ATP + Tetradecanoate (n-C14:0) → AMP + Phosphatidylethanolamine (ditetradecanoyl, n-C14:0) + Diphosphate  (cytosol)

3. 2-acyl-glycerophospho-ethanolamine acyltransferase (n-C14:1)
   2-Acyl-sn-glycero-3-phosphoethanolamine (n-C14:1) + ATP + Tetradecenoate (n-C14:1) → AMP + Phosphatidylethanolamine (ditetradec-7-enoyl, n-C14:1) + Diphosphate  (cytosol)

4. 2-acyl-glycerophospho-ethanolamine acyltransferase (n-C16:1)
   2-Acyl-sn-glycero-3-phosphoethanolamine (n-C16:1) + ATP + Hexadecenoate (n-C16:1) → AMP + Phosphatidylethanolamine (dihexadec-9enoyl, n-C16:1) + Diphosphate  (cytosol)

5. 2-acyl-glycerophospho-ethanolamine acyltransferase (n-C18:1)
   2-Acyl-sn-glycero-3-phosphoethanolamine (n-C18:1) + ATP + Octadecenoate (n-C18:1) → AMP + Phosphatidylethanolamine (dioctadec-11-enoyl, n-C18:1) + Diphosphate  (cytosol)

6. Diacylglycerol kinase (n-C14:1)
   1,2-Diacyl-sn-glycerol (ditetradec-7-enoyl, n-C14:1) + ATP → ADP + H+ + 1,2-ditetradec-7-enoyl-sn-glycerol 3-phosphate  (cytosol)

7. CDP-diacylglycerol synthetase (n-C14:1), EC 2.7.7.41
   CTP + H+ + 1,2-ditetradec-7-enoyl-sn-glycerol 3-phosphate → CDP-1,2-ditetradec-7-enoylglycerol + Diphosphate  (cytosol)

8. Phosphatidylglycerol synthase (n-C14:1)
   CDP-1,2-ditetradec-7-enoylglycerol + Glycerol 3-phosphate → CMP + H+ + Phosphatidylglycerophosphate (ditetradec-7-enoyl, n-C14:1)  (cytosol)

9. Phosphatidylglycerol phosphate phosphatase (n-C14:1)
   H2O + Phosphatidylglycerophosphate (ditetradec-7-enoyl, n-C14:1) → Phosphatidylglycerol (ditetradec-7-enoyl, n-C14:1) + Phosphate  (cytosol)
   Genes: WP_052676144.1

10. Diacylglycerol kinase (n-C16:0), EC 2.7.1.107
   1,2-Diacyl-sn-glycerol (dihexadecanoyl, n-C16:0) + ATP → ADP + H+ + 1,2-dihexadecanoyl-sn-glycerol 3-phosphate  (cytosol)

11. CDP-diacylglycerol synthetase (n-C16:0), EC 2.7.7.41
   CTP + H+ + 1,2-dihexadecanoyl-sn-glycerol 3-phosphate → CDP-1,2-dihexadecanoylglycerol + Diphosphate  (cytosol)
   Genes: WP_052676400.1

12. Phosphatidylglycerol synthase (n-C16:0), EC 2.7.8.5
   CDP-1,2-dihexadecanoylglycerol + Glycerol 3-phosphate → CMP + H+ + Phosphatidylglycerophosphate (dihexadecanoyl, n-C16:0)  (cytosol)
   Genes: WP_045258788.1

13. Phosphatidylglycerol phosphate phosphatase (n-C16:0), EC 3.1.3.27
   H2O + Phosphatidylglycerophosphate (dihexadecanoyl, n-C16:0) → Phosphatidylglycerol (dihexadecanoyl, n-C16:0) + Phosphate  (cytosol)
   Genes: WP_052676144.1

14. Phosphatidylserine syntase (n-C16:0), EC 2.7.8.8
   CDP-1,2-dihexadecanoylglycerol + L-Serine → CMP + H+ + Phosphatidylserine (dihexadecanoyl, n-C16:0)  (cytosol)

15. Phosphatidylserine decarboxylase (n-C16:0), EC 4.1.1.65
   H+ + Phosphatidylserine (dihexadecanoyl, n-C16:0) → CO2 + Phosphatidylethanolamine (dihexadecanoyl, n-C16:0)  (cytosol)

16. Diacylglycerol kinase (n-C16:1)
   1,2-Diacyl-sn-glycerol (dihexadec-9-enoyl, n-C16:1) + ATP → ADP + H+ + 1,2-dihexadec-9-enoyl-sn-glycerol 3-phosphate  (cytosol)

17. CDP-diacylglycerol synthetase (n-C16:1), EC 2.7.7.41
   CTP + H+ + 1,2-dihexadec-9-enoyl-sn-glycerol 3-phosphate → CDP-1,2-dihexadec-9-enoylglycerol + Diphosphate  (cytosol)

18. Phosphatidylglycerol synthase (n-C16:1), EC 2.7.8.5
   CDP-1,2-dihexadec-9-enoylglycerol + Glycerol 3-phosphate → CMP + H+ + Phosphatidylglycerophosphate (dihexadec-9-enoyl, n-C16:1)  (cytosol)

19. Phosphatidylglycerol phosphate phosphatase (n-C16:1), EC 3.1.3.27
   H2O + Phosphatidylglycerophosphate (dihexadec-9-enoyl, n-C16:1) → Phosphatidylglycerol (dihexadec-9-enoyl, n-C16:1) + Phosphate  (cytosol)
   Genes: WP_052676144.1

20. Diacylglycerol kinase (n-C18:0)
   1,2-Diacyl-sn-glycerol (dioctadecanoyl, n-C18:0) + ATP → ADP + H+ + 1,2-dioctadecanoyl-sn-glycerol 3-phosphate  (cytosol)

21. CDP-diacylglycerol synthetase (n-C18:0), EC 2.7.7.41
   CTP + H+ + 1,2-dioctadecanoyl-sn-glycerol 3-phosphate → CDP-1,2-dioctadecanoylglycerol + Diphosphate  (cytosol)

22. Phosphatidylglycerol synthase (n-C18:0), EC 2.7.8.5
   CDP-1,2-dioctadecanoylglycerol + Glycerol 3-phosphate → CMP + H+ + Phosphatidylglycerophosphate (dioctadecanoyl, n-C18:0)  (cytosol)

23. Phosphatidylglycerol phosphate phosphatase (n-C18:0), EC 3.1.3.27
   H2O + Phosphatidylglycerophosphate (dioctadecanoyl, n-C18:0) → Phosphatidylglycerol (dioctadecanoyl, n-C18:0) + Phosphate  (cytosol)
   Genes: WP_052676144.1

24. Phosphatidylserine syntase (n-C18:0), EC 2.7.8.8
   CDP-1,2-dioctadecanoylglycerol + L-Serine → CMP + H+ + Phosphatidylserine (dioctadecanoyl, n-C18:0)  (cytosol)

25. Phosphatidylserine decarboxylase (n-C18:0), EC 4.1.1.65
   H+ + Phosphatidylserine (dioctadecanoyl, n-C18:0) → CO2 + Phosphatidylethanolamine (dioctadecanoyl, n-C18:0)  (cytosol)

26. Lysophospholipase L2 (2-acylglycerophosphoethanolamine, n-C16:0), EC 3.1.1.5
   2-Acyl-sn-glycero-3-phosphoethanolamine (n-C16:0) + H2O → Sn-Glycero-3-phosphoethanolamine + H+ + Hexadecanoate (n-C16:0)  (cytosol)
   Genes: WP_045256591.1

27. Glycerophosphodiester phosphodiesterase (Glycerophosphoethanolamine), EC 3.1.4.46
   Sn-Glycero-3-phosphoethanolamine + H2O → Ethanolamine + Glycerol 3-phosphate + H+  (cytosol)
   Genes: WP_045256781.1 or WP_045258588.1

28. Glycerol-3-phosphate acyltransferase (C14:0), EC 2.3.1.15
   Glycerol 3-phosphate + Myristoyl-ACP (n-C14:0ACP) → 1-tetradecanoyl-sn-glycerol 3-phosphate + Acyl carrier protein  (cytosol)

29. 1-tetradecanoyl-sn-glycerol 3-phosphate O-acyltransferase (n-C14:0), EC 2.3.1.51
   1-tetradecanoyl-sn-glycerol 3-phosphate + Myristoyl-ACP (n-C14:0ACP) → Acyl carrier protein + 1,2-ditetradecanoyl-sn-glycerol 3-phosphate  (cytosol)
   Genes: WP_045258714.1

30. CDP-diacylglycerol synthetase (n-C14:0), EC 2.7.7.41
   CTP + H+ + 1,2-ditetradecanoyl-sn-glycerol 3-phosphate → CDP-1,2-ditetradecanoylglycerol + Diphosphate  (cytosol)

31. Phosphatidylglycerol synthase (n-C14:0)
   CDP-1,2-ditetradecanoylglycerol + Glycerol 3-phosphate → CMP + H+ + Phosphatidylglycerophosphate (ditetradecanoyl, n-C14:0)  (cytosol)

32. Phosphatidylglycerol phosphate phosphatase (n-C14:0)
   H2O + Phosphatidylglycerophosphate (ditetradecanoyl, n-C14:0) → Phosphatidylglycerol (ditetradecanoyl, n-C14:0) + Phosphate  (cytosol)
   Genes: WP_052676144.1

33. Phosphatidylserine syntase (n-C14:0)
   CDP-1,2-ditetradecanoylglycerol + L-Serine → CMP + H+ + Phosphatidylserine (ditetradecanoyl, n-C14:0)  (cytosol)

34. Phosphatidylserine decarboxylase (n-C14:0)
   H+ + Phosphatidylserine (ditetradecanoyl, n-C14:0) → CO2 + Phosphatidylethanolamine (ditetradecanoyl, n-C14:0)  (cytosol)

35. Phosphatidate phosphatase (n-C14:0)
   H2O + 1,2-ditetradecanoyl-sn-glycerol 3-phosphate → 1,2-Diacyl-sn-glycerol (ditetradecanoyl, n-C14:0) + Phosphate  (cytosol)
   Genes: WP_052676144.1

36. Diacylglycerol kinase (n-C14:0)
   1,2-Diacyl-sn-glycerol (ditetradecanoyl, n-C14:0) + ATP → ADP + H+ + 1,2-ditetradecanoyl-sn-glycerol 3-phosphate  (cytosol)

37. Glycerol-3-phosphate acyltransferase (C14:1), EC 2.3.1.15
   Glycerol 3-phosphate + Cis-tetradec-7-enoyl-[acyl-carrier protein] (n-C14:1) → 1-tetradec-7-enoyl-sn-glycerol 3-phosphate + Acyl carrier protein  (cytosol)

38. 1-tetradec-7-enoyl-sn-glycerol 3-phosphate O-acyltransferase (n-C14:1), EC 2.3.1.51
   1-tetradec-7-enoyl-sn-glycerol 3-phosphate + Cis-tetradec-7-enoyl-[acyl-carrier protein] (n-C14:1) → Acyl carrier protein + 1,2-ditetradec-7-enoyl-sn-glycerol 3-phosphate  (cytosol)
   Genes: WP_045258714.1

39. Glycerol-3-phosphate acyltransferase (C16:0), EC 2.3.1.15
   Glycerol 3-phosphate + Palmitoyl-ACP (n-C16:0ACP) → 1-hexadecanoyl-sn-glycerol 3-phosphate + Acyl carrier protein  (cytosol)

40. 1-hexadecanoyl-sn-glycerol 3-phosphate O-acyltransferase (n-C16:0), EC 2.3.1.51
   1-hexadecanoyl-sn-glycerol 3-phosphate + Palmitoyl-ACP (n-C16:0ACP) → Acyl carrier protein + 1,2-dihexadecanoyl-sn-glycerol 3-phosphate  (cytosol)
   Genes: WP_045258226.1 or WP_045258714.1

41. Glycerol-3-phosphate acyltransferase (C16:1), EC 2.3.1.15
   Glycerol 3-phosphate + Cis-hexadec-9-enoyl-[acyl-carrier protein] (n-C16:1) → 1-hexadec-9-enoyl-sn-glycerol 3-phosphate + Acyl carrier protein  (cytosol)

42. 1-hexadec-7-enoyl-sn-glycerol 3-phosphate O-acyltransferase (n-C16:1), EC 2.3.1.51
   1-hexadec-9-enoyl-sn-glycerol 3-phosphate + Cis-hexadec-9-enoyl-[acyl-carrier protein] (n-C16:1) → Acyl carrier protein + 1,2-dihexadec-9-enoyl-sn-glycerol 3-phosphate  (cytosol)
   Genes: WP_045258714.1

43. Glycerol-3-phosphate acyltransferase (C18:0), EC 2.3.1.15
   Glycerol 3-phosphate + Octadecanoyl-ACP (n-C18:0ACP) → 1-octadecanoyl-sn-glycerol 3-phosphate + Acyl carrier protein  (cytosol)

44. 1-octadecanoyl-sn-glycerol 3-phosphate O-acyltransferase (n-C18:0), EC 2.3.1.51
   1-octadecanoyl-sn-glycerol 3-phosphate + Octadecanoyl-ACP (n-C18:0ACP) → Acyl carrier protein + 1,2-dioctadecanoyl-sn-glycerol 3-phosphate  (cytosol)
   Genes: WP_045258714.1

45. Glycerol-3-phosphate acyltransferase (C18:1), EC 2.3.1.15
   Glycerol 3-phosphate + Cis-octadec-11-enoyl-[acyl-carrier protein] (n-C18:1) → 1-octadec-11-enoyl-sn-glycerol 3-phosphate + Acyl carrier protein  (cytosol)

46. 1-octadec-7-enoyl-sn-glycerol 3-phosphate O-acyltransferase (n-C18:1), EC 2.3.1.51
   1-octadec-11-enoyl-sn-glycerol 3-phosphate + Cis-octadec-11-enoyl-[acyl-carrier protein] (n-C18:1) → Acyl carrier protein + 1,2-dioctadec-11-enoyl-sn-glycerol 3-phosphate  (cytosol)
   Genes: WP_045258714.1

47. CDP-diacylglycerol synthetase (n-C18:1), EC 2.7.7.41
   CTP + H+ + 1,2-dioctadec-11-enoyl-sn-glycerol 3-phosphate → CDP-1,2-dioctadec-11-enoylglycerol + Diphosphate  (cytosol)

48. Phosphatidylglycerol synthase (n-C18:1), EC 2.7.8.5
   CDP-1,2-dioctadec-11-enoylglycerol + Glycerol 3-phosphate → CMP + H+ + Phosphatidylglycerophosphate (dioctadec-11-enoyl, n-C18:1)  (cytosol)

49. Phosphatidylglycerol phosphate phosphatase (n-C18:1), EC 3.1.3.27
   H2O + Phosphatidylglycerophosphate (dioctadec-11-enoyl, n-C18:1) → Phosphatidylglycerol (dioctadec-11-enoyl, n-C18:1) + Phosphate  (cytosol)
   Genes: WP_052676144.1

50. Phosphatidylserine syntase (n-C18:1), EC 2.7.8.8
   CDP-1,2-dioctadec-11-enoylglycerol + L-Serine → CMP + H+ + Phosphatidylserine (dioctadec-11-enoyl, n-C18:1)  (cytosol)

51. Phosphatidylserine decarboxylase (n-C18:1), EC 4.1.1.65
   H+ + Phosphatidylserine (dioctadec-11-enoyl, n-C18:1) → CO2 + Phosphatidylethanolamine (dioctadec-11-enoyl, n-C18:1)  (cytosol)

52. Phosphatidate phosphatase (n-C18:1)
   H2O + 1,2-dioctadec-11-enoyl-sn-glycerol 3-phosphate → 1,2-Diacyl-sn-glycerol (dioctadec-11-enoyl, n-C18:1) + Phosphate  (cytosol)
   Genes: WP_052676144.1

53. Diacylglycerol kinase (n-C18:1)
   1,2-Diacyl-sn-glycerol (dioctadec-11-enoyl, n-C18:1) + ATP → ADP + H+ + 1,2-dioctadec-11-enoyl-sn-glycerol 3-phosphate  (cytosol)

54. Glycerol-3-phosphate dehydrogenase (NAD), EC 1.1.1.94
   Glycerol 3-phosphate + Nicotinamide adenine dinucleotide ⇌ Dihydroxyacetone phosphate + H+ + Nicotinamide adenine dinucleotide - reduced  (cytosol)
   Genes: WP_045258713.1 or WP_045258982.1

55. Phosphatidylglycerol synthase (n-C12:0), EC 2.7.8.5
   CDP-1,2-didodecanoylglycerol + Glycerol 3-phosphate → CMP + H+ + Phosphatidylglycerophosphate (didodecanoyl, n-C12:0)  (cytosol)

56. Phosphatidylglycerol phosphate phosphatase (n-C14:0), EC 3.1.3.27
   H2O + Phosphatidylglycerophosphate (didodecanoyl, n-C12:0) → Phosphatidylglycerol (didodecanoyl, n-C12:0) + Phosphate  (cytosol)
   Genes: WP_052676144.1

57. Lysophospholipase L2 (2-acylglycerophosphoethanolamine, n-C18:0), EC 3.1.1.5
   2-Acyl-sn-glycero-3-phosphoethanolamine (n-C18:0) + H2O → Sn-Glycero-3-phosphoethanolamine + H+ + Octadecanoate (n-C18:0)  (cytosol)
   Genes: WP_045256591.1

58. Phosphatidylglycerol phosphate phosphatase (periplasm, n-C14:0), EC 3.1.3.27
   H2O + Phosphatidylglycerophosphate (didodecanoyl, n-C12:0) → Phosphatidylglycerol (didodecanoyl, n-C12:0) + Phosphate  (periplasm)
   Genes: WP_052676144.1

59. Cardiolipin synthase (periplasmic, n-C12:0)
   2 Phosphatidylglycerol (didodecanoyl, n-C12:0) ⇌ Cardiolipin (tetradodecanoyl, n-C12:0) + Glycerol  (periplasm)
   Genes: WP_045257598.1

60. Cardiolipin hydrolase (periplasm, n-C12:0)
   Cardiolipin (tetradodecanoyl, n-C12:0) + H2O → H+ + 1,2-didodecanoyl-sn-glycerol 3-phosphate + Phosphatidylglycerol (didodecanoyl, n-C12:0)  (periplasm)

61. Phosphatidate phosphatase (periplasmic, n-C12:0)
   H2O + 1,2-didodecanoyl-sn-glycerol 3-phosphate → 1,2-Diacyl-sn-glycerol (didodecanoyl, n-C12:0) + Phosphate  (periplasm)
   Genes: WP_052676144.1

62. Cardiolipin synthase (periplasmic, n-C14:0)
   2 Phosphatidylglycerol (ditetradecanoyl, n-C14:0) ⇌ Cardiolipin (tetratetradecanoyl, n-C14:0) + Glycerol  (periplasm)
   Genes: WP_045257598.1

63. Cardiolipin hydrolase (periplasm, n-C14:0)
   Cardiolipin (tetratetradecanoyl, n-C14:0) + H2O → H+ + 1,2-ditetradecanoyl-sn-glycerol 3-phosphate + Phosphatidylglycerol (ditetradecanoyl, n-C14:0)  (periplasm)

64. Phosphatidate phosphatase (periplasmic, n-C14:0)
   H2O + 1,2-ditetradecanoyl-sn-glycerol 3-phosphate → 1,2-Diacyl-sn-glycerol (ditetradecanoyl, n-C14:0) + Phosphate  (periplasm)
   Genes: WP_052676144.1

65. Phospholipase A2 (phosphatidate, n-C14:0) (periplasm), EC 3.1.1.4
   H2O + 1,2-ditetradecanoyl-sn-glycerol 3-phosphate → 1-tetradecanoyl-sn-glycerol 3-phosphate + H+ + Tetradecanoate (n-C14:0)  (periplasm)

66. Lysophospholipase L1 (2-acylglycerophosphotidate, n-C14:0) (periplasm), EC 3.1.1.5
   1-tetradecanoyl-sn-glycerol 3-phosphate + H2O → Glycerol 3-phosphate + H+ + Tetradecanoate (n-C14:0)  (periplasm)

67. Cardiolipin synthase (periplasmic, n-C14:1)
   2 Phosphatidylglycerol (ditetradec-7-enoyl, n-C14:1) ⇌ Cardiolipin (tetratetradec-7-enoyl, n-C14:1) + Glycerol  (periplasm)
   Genes: WP_045257598.1

68. Cardiolipin hydrolase (periplasm, n-C14:1)
   Cardiolipin (tetratetradec-7-enoyl, n-C14:1) + H2O → H+ + 1,2-ditetradec-7-enoyl-sn-glycerol 3-phosphate + Phosphatidylglycerol (ditetradec-7-enoyl, n-C14:1)  (periplasm)

69. Phosphatidate phosphatase (periplasmic, n-C14:1)
   H2O + 1,2-ditetradec-7-enoyl-sn-glycerol 3-phosphate → 1,2-Diacyl-sn-glycerol (ditetradec-7-enoyl, n-C14:1) + Phosphate  (periplasm)
   Genes: WP_052676144.1

70. Phospholipase A2 (phosphatidate, n-C14:1) (periplasm), EC 3.1.1.4
   H2O + 1,2-ditetradec-7-enoyl-sn-glycerol 3-phosphate → 1-tetradec-7-enoyl-sn-glycerol 3-phosphate + H+ + Tetradecenoate (n-C14:1)  (periplasm)

71. Lysophospholipase L1 (2-acylglycerophosphotidate, n-C14:1) (periplasm), EC 3.1.1.5
   1-tetradec-7-enoyl-sn-glycerol 3-phosphate + H2O → Glycerol 3-phosphate + H+ + Tetradecenoate (n-C14:1)  (periplasm)

72. Cardiolipin synthase (periplasmic, n-C16:0)
   2 Phosphatidylglycerol (dihexadecanoyl, n-C16:0) ⇌ Cardiolipin (tetrahexadecanoyl, n-C16:0) + Glycerol  (periplasm)
   Genes: WP_045257598.1

73. Cardiolipin hydrolase (periplasm, n-C16:0)
   Cardiolipin (tetrahexadecanoyl, n-C16:0) + H2O → H+ + 1,2-dihexadecanoyl-sn-glycerol 3-phosphate + Phosphatidylglycerol (dihexadecanoyl, n-C16:0)  (periplasm)

74. Phosphatidate phosphatase (periplasmic, n-C16:0), EC 3.1.3.4
   H2O + 1,2-dihexadecanoyl-sn-glycerol 3-phosphate → 1,2-Diacyl-sn-glycerol (dihexadecanoyl, n-C16:0) + Phosphate  (periplasm)
   Genes: WP_052676144.1

75. Phospholipase A2 (phosphatidate, n-C16:0) (periplasm), EC 3.1.1.4
   H2O + 1,2-dihexadecanoyl-sn-glycerol 3-phosphate → 1-hexadecanoyl-sn-glycerol 3-phosphate + H+ + Hexadecanoate (n-C16:0)  (periplasm)

76. Lysophospholipase L1 (2-acylglycerophosphotidate, n-C16:0) (periplasm), EC 3.1.1.5
   1-hexadecanoyl-sn-glycerol 3-phosphate + H2O → Glycerol 3-phosphate + H+ + Hexadecanoate (n-C16:0)  (periplasm)

77. Cardiolipin synthase (periplasmic, n-C16:1)
   2 Phosphatidylglycerol (dihexadec-9-enoyl, n-C16:1) ⇌ Cardiolipin (tetrahexadec-9-enoyl, n-C16:1) + Glycerol  (periplasm)
   Genes: WP_045257598.1

78. Cardiolipin hydrolase (periplasm, n-C16:1)
   Cardiolipin (tetrahexadec-9-enoyl, n-C16:1) + H2O → H+ + 1,2-dihexadec-9-enoyl-sn-glycerol 3-phosphate + Phosphatidylglycerol (dihexadec-9-enoyl, n-C16:1)  (periplasm)

79. Phosphatidate phosphatase (periplasmic, n-C16:1)
   H2O + 1,2-dihexadec-9-enoyl-sn-glycerol 3-phosphate → 1,2-Diacyl-sn-glycerol (dihexadec-9-enoyl, n-C16:1) + Phosphate  (periplasm)
   Genes: WP_052676144.1

80. Phospholipase A2 (phosphatidate, n-C16:1) (periplasm)
   H2O + 1,2-dihexadec-9-enoyl-sn-glycerol 3-phosphate → 1-hexadec-9-enoyl-sn-glycerol 3-phosphate + H+ + Hexadecenoate (n-C16:1)  (periplasm)

81. Lysophospholipase L1 (2-acylglycerophosphotidate, n-C16:1) (periplasm)
   1-hexadec-9-enoyl-sn-glycerol 3-phosphate + H2O → Glycerol 3-phosphate + H+ + Hexadecenoate (n-C16:1)  (periplasm)

82. Cardiolipin synthase (periplasmic, n-C18:0)
   2 Phosphatidylglycerol (dioctadecanoyl, n-C18:0) ⇌ Cardiolipin (tetraoctadecanoyl, n-C18:0) + Glycerol  (periplasm)
   Genes: WP_045257598.1

83. Cardiolipin hydrolase (periplasm, n-C18:0)
   Cardiolipin (tetraoctadecanoyl, n-C18:0) + H2O → H+ + 1,2-dioctadecanoyl-sn-glycerol 3-phosphate + Phosphatidylglycerol (dioctadecanoyl, n-C18:0)  (periplasm)

84. Phosphatidate phosphatase (periplasmic, n-C18:0)
   H2O + 1,2-dioctadecanoyl-sn-glycerol 3-phosphate → 1,2-Diacyl-sn-glycerol (dioctadecanoyl, n-C18:0) + Phosphate  (periplasm)
   Genes: WP_052676144.1

85. Phospholipase A2 (phosphatidate, n-C18:0) (periplasm), EC 3.1.1.4
   H2O + 1,2-dioctadecanoyl-sn-glycerol 3-phosphate → 1-octadecanoyl-sn-glycerol 3-phosphate + H+ + Octadecanoate (n-C18:0)  (periplasm)

86. Lysophospholipase L1 (2-acylglycerophosphotidate, n-C18:0) (periplasm), EC 3.1.1.5
   1-octadecanoyl-sn-glycerol 3-phosphate + H2O → Glycerol 3-phosphate + H+ + Octadecanoate (n-C18:0)  (periplasm)

87. Cardiolipin synthase (periplasmic, n-C18:1)
   2 Phosphatidylglycerol (dioctadec-11-enoyl, n-C18:1) ⇌ Cardiolipin (tetraoctadec-11-enoyl, n-C18:1) + Glycerol  (periplasm)
   Genes: WP_045257598.1

88. Cardiolipin hydrolase (periplasm, n-C18:1)
   Cardiolipin (tetraoctadec-11-enoyl, n-C18:1) + H2O → H+ + 1,2-dioctadec-11-enoyl-sn-glycerol 3-phosphate + Phosphatidylglycerol (dioctadec-11-enoyl, n-C18:1)  (periplasm)

89. Phosphatidate phosphatase (periplasmic, n-C18:1)
   H2O + 1,2-dioctadec-11-enoyl-sn-glycerol 3-phosphate → 1,2-Diacyl-sn-glycerol (dioctadec-11-enoyl, n-C18:1) + Phosphate  (periplasm)
   Genes: WP_052676144.1

90. Phosphatidylglycerol phosphate phosphatase (periplasm, n-C14:0)
   H2O + Phosphatidylglycerophosphate (ditetradecanoyl, n-C14:0) → Phosphatidylglycerol (ditetradecanoyl, n-C14:0) + Phosphate  (periplasm)
   Genes: WP_052676144.1

91. Phosphatidylglycerol phosphate phosphatase (periplasm, n-C14:1)
   H2O + Phosphatidylglycerophosphate (ditetradec-7-enoyl, n-C14:1) → Phosphatidylglycerol (ditetradec-7-enoyl, n-C14:1) + Phosphate  (periplasm)
   Genes: WP_052676144.1

92. Phosphatidylglycerol phosphate phosphatase (periplasm, n-C16:0), EC 3.1.3.27
   H2O + Phosphatidylglycerophosphate (dihexadecanoyl, n-C16:0) → Phosphatidylglycerol (dihexadecanoyl, n-C16:0) + Phosphate  (periplasm)
   Genes: WP_052676144.1

93. Phosphatidylglycerol phosphate phosphatase (periplasm, n-C16:1), EC 3.1.3.27
   H2O + Phosphatidylglycerophosphate (dihexadec-9-enoyl, n-C16:1) → Phosphatidylglycerol (dihexadec-9-enoyl, n-C16:1) + Phosphate  (periplasm)
   Genes: WP_052676144.1

94. Phosphatidylglycerol phosphate phosphatase (periplasm, n-C18:0), EC 3.1.3.27
   H2O + Phosphatidylglycerophosphate (dioctadecanoyl, n-C18:0) → Phosphatidylglycerol (dioctadecanoyl, n-C18:0) + Phosphate  (periplasm)
   Genes: WP_052676144.1

95. Phosphatidylglycerol phosphate phosphatase (periplasm, n-C18:1), EC 3.1.3.27
   H2O + Phosphatidylglycerophosphate (dioctadec-11-enoyl, n-C18:1) → Phosphatidylglycerol (dioctadec-11-enoyl, n-C18:1) + Phosphate  (periplasm)
   Genes: WP_052676144.1

96. Phospholipase A1 (phosphatidylethanolamine, n-C12:0) (periplasm)
   H2O + Phosphatidylethanolamine (didodecanoyl, n-C12:0) → 2-Acyl-sn-glycero-3-phosphoethanolamine (n-C12:0) + Dodecanoate (n-C12:0) + H+  (periplasm)

97. Phospholipase A1 (phosphatidylethanolamine, n-C14:0) (periplasm)
   H2O + Phosphatidylethanolamine (ditetradecanoyl, n-C14:0) → 2-Acyl-sn-glycero-3-phosphoethanolamine (n-C14:0) + H+ + Tetradecanoate (n-C14:0)  (periplasm)

98. Phospholipase A1 (phosphatidylethanolamine, n-C14:1) (periplasm)
   H2O + Phosphatidylethanolamine (ditetradec-7-enoyl, n-C14:1) → 2-Acyl-sn-glycero-3-phosphoethanolamine (n-C14:1) + H+ + Tetradecenoate (n-C14:1)  (periplasm)

99. Phospholipase A1 (phosphatidylethanolamine, n-C16:0) (periplasm), EC 3.1.1.32
   H2O + Phosphatidylethanolamine (dihexadecanoyl, n-C16:0) → 2-Acyl-sn-glycero-3-phosphoethanolamine (n-C16:0) + H+ + Hexadecanoate (n-C16:0)  (periplasm)

100. Phospholipase A1 (phosphatidylethanolamine, n-C16:1) (periplasm)
   H2O + Phosphatidylethanolamine (dihexadec-9enoyl, n-C16:1) → 2-Acyl-sn-glycero-3-phosphoethanolamine (n-C16:1) + H+ + Hexadecenoate (n-C16:1)  (periplasm)

101. Phospholipase A1 (phosphatidylethanolamine, n-C18:0) (periplasm), EC 3.1.1.32
   H2O + Phosphatidylethanolamine (dioctadecanoyl, n-C18:0) → 2-Acyl-sn-glycero-3-phosphoethanolamine (n-C18:0) + H+ + Octadecanoate (n-C18:0)  (periplasm)

102. Phospholipase A1 (phosphatidylethanolamine, n-C18:1) (periplasm)
   H2O + Phosphatidylethanolamine (dioctadec-11-enoyl, n-C18:1) → 2-Acyl-sn-glycero-3-phosphoethanolamine (n-C18:1) + H+ + Octadecenoate (n-C18:1)  (periplasm)

103. Phospholipase A2 (phosphatidylethanolamine, n-C14:0) (periplasm)
   H2O + Phosphatidylethanolamine (ditetradecanoyl, n-C14:0) → 1-Acyl-sn-glycero-3-phosphoethanolamine (n-C14:0) + H+ + Tetradecanoate (n-C14:0)  (periplasm)

104. Lysophospholipase L1 (2-acylglycerophosphoethanolamine, n-C14:0) (periplasm)
   1-Acyl-sn-glycero-3-phosphoethanolamine (n-C14:0) + H2O → Sn-Glycero-3-phosphoethanolamine + H+ + Tetradecanoate (n-C14:0)  (periplasm)

105. Phospholipase A2 (phosphatidylethanolamine, n-C18:1) (periplasm)
   H2O + Phosphatidylethanolamine (dioctadec-11-enoyl, n-C18:1) → 1-Acyl-sn-glycero-3-phosphoethanolamine (n-C18:1) + H+ + Octadecenoate (n-C18:1)  (periplasm)

106. Lysophospholipase L1 (2-acylglycerophosphoethanolamine, n-C18:1) (periplasm)
   1-Acyl-sn-glycero-3-phosphoethanolamine (n-C18:1) + H2O → Sn-Glycero-3-phosphoethanolamine + H+ + Octadecenoate (n-C18:1)  (periplasm)

107. Diacylglycerol kinase (n-C12:0)
   1,2-Diacyl-sn-glycerol (didodecanoyl, n-C12:0) + ATP → ADP + H+ + 1,2-didodecanoyl-sn-glycerol 3-phosphate  (cytosol)

108. CDP-diacylglycerol synthetase (n-C12:0), EC 2.7.7.41
   CTP + H+ + 1,2-didodecanoyl-sn-glycerol 3-phosphate → CDP-1,2-didodecanoylglycerol + Diphosphate  (cytosol)

109. Phosphatidate phosphatase (n-C12:0)
   H2O + 1,2-didodecanoyl-sn-glycerol 3-phosphate → 1,2-Diacyl-sn-glycerol (didodecanoyl, n-C12:0) + Phosphate  (cytosol)
   Genes: WP_052676144.1

Subsystem: Glycerophospholipid metabolism